Glutathione metabolism - Martelella sp. AD-3
KEGG pathway maad00480
Organism: Martelella sp. AD-3 (Prokaryotes > Bacteria > Alphaproteobacteria > Martelella)
Genes are placed on KEGG's reference pathway by orthology. The organism may not use every step.
Class: Metabolism > Metabolism of other amino acids

[Glutathione biosynthesis, glutamate => glutathione (module M00118, complete in this genome)]
(1) L-Glutamate => gamma-L-Glutamyl-L-cysteine. ATP + L-Glutamate + L-Cysteine <=> ADP + Orthophosphate + gamma-L-Glutamyl-L-cysteine (R00894, EC 6.3.2.2). Catalysed by glutamate---cysteine ligase: AZF01_13005.
(2) gamma-L-Glutamyl-L-cysteine => Glutathione. ATP + gamma-L-Glutamyl-L-cysteine + Glycine <=> ADP + Orthophosphate + Glutathione (R00497, EC 6.3.2.3). Catalysed by glutathione synthase: AZF01_00465.

[Further reactions]
* 5-Oxoproline => L-Glutamate. ATP + 5-Oxoproline + 2 H2O <=> ADP + Orthophosphate + L-Glutamate (R00251, EC 3.5.2.9). Catalysed by 5-oxoprolinase (ATP-hydrolysing) subunit A: AZF01_15870; 5-oxoprolinase (ATP-hydrolysing) subunit C: AZF01_16390.
* NADPH + Glutathione disulfide => NADP+ + Glutathione. 2 Glutathione + NADP+ <=> Glutathione disulfide + NADPH + H+ (R00115, EC 1.8.1.7). Catalysed by glutathione reductase (NADPH): AZF01_11270.
* Glutathione => Glutathione disulfide. Hydrogen peroxide + 2 Glutathione <=> Glutathione disulfide + 2 H2O (R00274, EC 1.11.1.9). Catalysed by glutathione peroxidase: AZF01_02775.
* Glutathione => Cys-Gly + L-Glutamate. Glutathione + H2O <=> Cys-Gly + L-Glutamate (R00494, EC 3.4.19.13). Catalysed by gamma-glutamyltranspeptidase / glutathione hydrolase: AZF01_19195.
* Cys-Gly => Glycine + L-Cysteine. Cys-Gly + H2O <=> L-Cysteine + Glycine (R00899, EC 3.4.11.1, 3.4.11.2). Catalysed by leucyl aminopeptidase: AZF01_10330, AZF01_01080; aminopeptidase N: pepN (AZF01_12030).
* Glutathione + L-Amino acid => (5-L-Glutamyl)-L-amino acid + Cys-Gly. Glutathione + L-Amino acid <=> Cys-Gly + (5-L-Glutamyl)-L-amino acid (R01262, EC 2.3.2.2). Catalysed by gamma-glutamyltranspeptidase / glutathione hydrolase: AZF01_19195.
* RX + Glutathione => R-S-Glutathione. RX + Glutathione <=> Halide + R-S-Glutathione (R03522, EC 2.5.1.18). Catalysed by glutathione S-transferase: AZF01_11650, AZF01_03410, AZF01_10280, AZF01_10285, AZF01_13160, AZF01_18340, AZF01_16985, AZF01_13510, AZF01_18135.
* R-S-Glutathione => R-S-Cysteinylglycine + L-Glutamate. R-S-Glutathione + H2O <=> R-S-Cysteinylglycine + L-Glutamate (R03916, EC 2.3.2.2). Catalysed by gamma-glutamyltranspeptidase / glutathione hydrolase: AZF01_19195.
* R-S-Cysteinylglycine => S-Substituted L-cysteine + Glycine. R-S-Cysteinylglycine + H2O <=> S-Substituted L-cysteine + Glycine (R04951, EC 3.4.11.1, 3.4.11.2). Catalysed by leucyl aminopeptidase: AZF01_10330, AZF01_01080; aminopeptidase N: pepN.
* Glutathione <=> Cys-Gly + 5-Oxoproline (R11861, EC 4.3.2.7). Catalysed by glutathione-specific gamma-glutamylcyclotransferase: AZF01_01405.
* Glutathione => Glutathione disulfide. 2 Glutathione + ROOH <=> Glutathione disulfide + H2O + ROH (R12578, EC 1.11.1.27). Catalysed by glutaredoxin/glutathione-dependent peroxiredoxin: AZF01_05125.
* NADP+ => NADPH. Isocitrate + NADP+ <=> 2-Oxoglutarate + CO2 + NADPH + H+ (R00267, EC 1.1.1.42). Catalysed by isocitrate dehydrogenase: AZF01_10260.
* NADP+ => NADPH. 6-Phospho-D-gluconate + NADP+ <=> D-Ribulose 5-phosphate + CO2 + NADPH + H+ (R01528, EC 1.1.1.44). Catalysed by 6-phosphogluconate dehydrogenase: AZF01_06005, AZF01_07250.
* NADP+ => NADPH. beta-D-Glucose 6-phosphate + NADP+ <=> D-Glucono-1,5-lactone 6-phosphate + NADPH + H+ (R02736, EC 1.1.1.363, 1.1.1.49). Catalysed by glucose-6-phosphate 1-dehydrogenase: AZF01_15060, AZF01_07255.
* L-Ornithine => Putrescine. L-Ornithine <=> Putrescine + CO2 (R00670, EC 4.1.1.17). Catalysed by ornithine decarboxylase: AZF01_15260.

[Modules complete in this genome]
* Glutathione biosynthesis, glutamate => glutathione (M00118)
